TCA cycle in Nocardia speluncae NBRC 108251
Subsystem of EMBL GEMs Nocardia speluncae NBRC 108251, a genome-scale metabolic model of Nocardia speluncae NBRC 108251. It holds 4 reactions and 7 genes.
The model file names no subsystems; reactions are grouped by the subsystem or pathway that their identifiers have in BiGG, VMH, KEGG or MetaCyc, so a group may be only a fragment of its pathway.

reaction | equation | compartment | EC | gene rule | PMID
2-oxoglutarate synthase (rev) | 2-Oxoglutarate + CoA + H+ + Oxidized ferredoxin => CO2 + Succinyl-CoA + Reduced ferredoxin | cytosol | 1.2.7.3 | - | -
Pyruvate carboxylase | ATP + Bicarbonate + Pyruvate => ADP + H+ + Oxaloacetate + Phosphate | cytosol | 6.4.1.1 | WP_068036090.1 or WP_068042523.1 or WP_068049143.1 or WP_084470662.1 | -
Pyruvate dehydrogenase (dihydrolipoamide dehydrogenase) reversible | NAD+ + Dihydrolipoamide => H+ + NADH + Lipoamide | cytosol | 1.8.1.4 | WP_068044241.1 or (WP_068041335.1 and WP_068050329.1) | -
Oxoglutarate dehydrogenase (lipoamide) | 2-Oxoglutarate + H+ + Lipoamide <=> CO2 + S Succinyldihydrolipoamide | cytosol | 1.2.4.2 | - | -